Organism: Maridesulfovibrio gilichinskyi. Proteins placed by automatic annotation (unreviewed entries).

Sub-pathway: (S)-malate from fumarate
Step 1 of 1: fumarate hydratase (EC 4.2.1.2). Genes: fumC (SAMN06295933_1252, A0A1X7CTG7)
  (S)-malate = fumarate + H2O [RHEA:12460]

Sub-pathway: isocitrate from oxaloacetate
Step 1 of 2: citrate synthase (unknown stereospecificity) (EC 2.3.3.16); citrate (Si)-synthase (EC 2.3.3.1). Genes: SAMN06295933_1207 (A0A1X7CSX8)
  oxaloacetate + acetyl-CoA + H2O = citrate + CoA + H(+) [RHEA:16845]
Step 2 of 2: aconitate hydratase (EC 4.2.1.3). Genes: SAMN06295933_2633 (A0A1X7E5I5)
  citrate = D-threo-isocitrate [RHEA:10336]

Not placed at a step:
Other members. Genes: SAMN06295933_0584 (A0A1X7CB06)

Pathway: tricarboxylic acid cycle (carbohydrate metabolism) in Maridesulfovibrio gilichinskyi.
